Organism: Cognatishimia maritima. Proteins placed by automatic annotation (unreviewed entries).

Sub-pathway: sirohydrochlorin from precorrin-2
Step 1 of 1: precorrin-2 dehydrogenase (EC 1.3.1.76). Genes: SAMN04488044_0517 (A0A1M5J2J7), SAMN04488044_1878 (A0A1M5PPS0)
  precorrin-2 + NAD(+) = sirohydrochlorin + NADH + 2 H(+) [RHEA:15613]

Not placed at a step:
Other members. Genes: SAMN04488044_2890 (A0A1M5UFE6)

Pathway: siroheme biosynthesis (porphyrin-containing compound metabolism) in Cognatishimia maritima.
